A KEGG organism pathway
Organism: Uruburuella testudinis (Prokaryotes > Bacteria > Betaproteobacteria > Uruburuella)
Derived from the reference map by orthology, which does not show that the pathway is active here.
Only part of this genome's gene assignments is listed here.

Reaction sequence 1
(1) Malonyl-[acyl-carrier protein] => Malonyl-[acp] methyl ester. S-Adenosyl-L-methionine + Malonyl-[acyl-carrier protein] <=> S-Adenosyl-L-homocysteine + Malonyl-[acp] methyl ester (R09543, EC 2.1.1.197). Catalysed by malonyl-CoA O-methyltransferase: LVJ83_01035, bioC (LVJ83_08635).
(2) Malonyl-[acp] methyl ester => 3-Ketoglutaryl-[acp] methyl ester. Malonyl-[acp] methyl ester + Malonyl-[acyl-carrier protein] <=> 3-Ketoglutaryl-[acp] methyl ester + CO2 + Acyl-carrier protein (R10115, EC 2.3.1.179, 2.3.1.41). Catalysed by 3-oxoacyl-[acyl-carrier-protein] synthase I: LVJ83_06480; 3-oxoacyl-[acyl-carrier-protein] synthase II: LVJ83_06495, fabF (LVJ83_11275).
(3) 3-Ketoglutaryl-[acp] methyl ester => 3-Hydroxyglutaryl-[acp] methyl ester. 3-Ketoglutaryl-[acp] methyl ester + NADPH + H+ <=> 3-Hydroxyglutaryl-[acp] methyl ester + NADP+ (R10116, EC 1.1.1.100). Catalysed by 3-oxoacyl-[acyl-carrier protein] reductase: fabG (LVJ83_03430), fabG (LVJ83_06490).
(4) 3-Hydroxyglutaryl-[acp] methyl ester => Enoylglutaryl-[acp] methyl ester. 3-Hydroxyglutaryl-[acp] methyl ester <=> Enoylglutaryl-[acp] methyl ester + H2O (R10117, EC 4.2.1.59). Catalysed by 3-hydroxyacyl-[acyl-carrier-protein] dehydratase: fabZ (LVJ83_02070).
(5) Enoylglutaryl-[acp] methyl ester => Glutaryl-[acp] methyl ester. Enoylglutaryl-[acp] methyl ester + NADPH + H+ <=> Glutaryl-[acp] methyl ester + NADP+ (R10118, EC 1.3.1.10). Catalysed by enoyl-[acyl-carrier protein] reductase I: fabI (LVJ83_02650).
(6) Glutaryl-[acp] methyl ester => 3-Ketopimeloyl-[acp] methyl ester. Glutaryl-[acp] methyl ester + Malonyl-[acyl-carrier protein] <=> 3-Ketopimeloyl-[acp] methyl ester + CO2 + Acyl-carrier protein (R10119, EC 2.3.1.179, 2.3.1.41). Catalysed by 3-oxoacyl-[acyl-carrier-protein] synthase I: LVJ83_06480; 3-oxoacyl-[acyl-carrier-protein] synthase II: LVJ83_06495, fabF.
(7) 3-Ketopimeloyl-[acp] methyl ester => 3-Hydroxypimeloyl-[acp] methyl ester. 3-Ketopimeloyl-[acp] methyl ester + NADPH + H+ <=> 3-Hydroxypimeloyl-[acp] methyl ester + NADP+ (R10120, EC 1.1.1.100). Catalysed by 3-oxoacyl-[acyl-carrier protein] reductase: fabG.
(8) 3-Hydroxypimeloyl-[acp] methyl ester => Enoylpimeloyl-[acp] methyl ester. 3-Hydroxypimeloyl-[acp] methyl ester <=> Enoylpimeloyl-[acp] methyl ester + H2O (R10121, EC 4.2.1.59). Catalysed by 3-hydroxyacyl-[acyl-carrier-protein] dehydratase: fabZ.
(9) Enoylpimeloyl-[acp] methyl ester => Pimeloyl-[acyl-carrier protein] methyl ester. Enoylpimeloyl-[acp] methyl ester + NADPH + H+ <=> Pimeloyl-[acyl-carrier protein] methyl ester + NADP+ (R10122, EC 1.3.1.10). Catalysed by enoyl-[acyl-carrier protein] reductase I: fabI.
(10) Pimeloyl-[acyl-carrier protein] methyl ester => Pimeloyl-[acyl-carrier protein]. Pimeloyl-[acyl-carrier protein] methyl ester + H2O <=> Pimeloyl-[acyl-carrier protein] + Methanol (R09725, EC 3.1.1.85). Catalysed by pimeloyl-[acyl-carrier protein] methyl ester esterase: bioH (LVJ83_01065).

Reaction sequence 2
(1) Pimeloyl-[acyl-carrier protein] => 8-Amino-7-oxononanoate. Pimeloyl-[acyl-carrier protein] + L-Alanine <=> 8-Amino-7-oxononanoate + Acyl-carrier protein + CO2 (R10124, EC 2.3.1.47). Catalysed by 8-amino-7-oxononanoate synthase: bioF (LVJ83_08630).
(2) New starting compound: Pimeloyl-CoA => 8-Amino-7-oxononanoate. Pimeloyl-CoA + L-Alanine <=> 8-Amino-7-oxononanoate + CoA + CO2 (R03210, EC 2.3.1.47). Catalysed by 8-amino-7-oxononanoate synthase: bioF.
(3) 8-Amino-7-oxononanoate => 7,8-Diaminononanoate. S-Adenosyl-L-methionine + 8-Amino-7-oxononanoate <=> S-Adenosyl-4-methylthio-2-oxobutanoate + 7,8-Diaminononanoate (R03231, EC 2.6.1.62). Catalysed by adenosylmethionine---8-amino-7-oxononanoate aminotransferase: bioA (LVJ83_05540).
(4) 7,8-Diaminononanoate => Dethiobiotin. ATP + 7,8-Diaminononanoate + CO2 <=> ADP + Orthophosphate + Dethiobiotin (R03182, EC 6.3.3.3). Catalysed by dethiobiotin synthetase: bioD (LVJ83_02945).
(5) Dethiobiotin => Biotin. Dethiobiotin + Sulfur donor + 2 S-Adenosyl-L-methionine + 2 e- + 2 H+ <=> Biotin + 2 L-Methionine + 2 5'-Deoxyadenosine (R01078, EC 2.8.1.6). Catalysed by biotin synthase: bioB (LVJ83_02390).

Further reactions
- 8-Amino-7-(carboxyamino)nonanoate => Dethiobiotin. 8-Amino-7-(carboxyamino)nonanoate + ATP <=> Dethiobiotin + ADP + Orthophosphate (R12934, EC 6.3.3.3). Catalysed by dethiobiotin synthetase: bioD.
- Biotin => Biotinyl-5'-AMP. ATP + Biotin <=> Diphosphate + Biotinyl-5'-AMP (R01074, EC 6.3.4.15). Catalysed by biotin---[acetyl-CoA-carboxylase] ligase / type III pantothenate kinase: LVJ83_02310.
- Biotinyl-5'-AMP => Holo-[carboxylase]. Biotinyl-5'-AMP + Apo-[carboxylase] <=> AMP + Holo-[carboxylase] (R05145, EC 6.3.4.15). Catalysed by biotin---[acetyl-CoA-carboxylase] ligase / type III pantothenate kinase: LVJ83_02310.

This pathway is Biotin metabolism - Uruburuella testudinis.
KEGG pathway ute00780
Class: Metabolism > Metabolism of cofactors and vitamins

Biotin (vitamin H or vitamin B7) is the essential cofactor of biotin-dependent carboxylases, such as pyruvate carboxylase and acetyl-CoA carboxylase. Mammals cannot synthesize biotin, while in bacteria, fungi, and plants it is synthesized from pimelate thioester through different pathways. In E. coli and many organisms, pimelate thioester is derived from malonyl-ACP. The pathway starts with the methylation to malonyl-ACP methyl ester, followed by the fatty acid chain elongation cycle to form pimeloyl-ACP methyl ester, which is then demethylated to form pimeloyl-ACP. Pimeloyl-ACP is converted to biotin through the final four steps in the biotin bicyclic ring assembly, which are conserved among biotin-producing organisms. In B. subtilis, biotin is derived from pimeloyl-ACP formed by oxidative cleavage of long-chain acyl-ACPs. Some bacteria synthesize biotin from pimeloyl-CoA derived from pimelate. Biotin is covalently attached to biotin-dependent carboxylase by biotin protein ligase, also known as holocarboxylase synthase in mammals, to form an active holocarboxylase. After degradation of the biotinylated carboxylase into biocytin, it is further degraded by biotinidase to release free biotin, which is recycled in holocarboxylase synthesis. Biotin is catabolized by beta-oxidation of the valeric acid side chain or oxidation of sulfur in the heterocyclic ring.

Modules complete in this genome
- Biotin biosynthesis, pimeloyl-ACP/CoA => biotin (M00123)
- Pimeloyl-ACP biosynthesis, BioC-BioH pathway, malonyl-ACP => pimeloyl-ACP (M00572)
